MapMan bin: Coenzyme metabolism > coenzyme A biosynthesis > phosphopantetheine adenylyl transferase
Species: Marchantia polymorpha
Database: MapMan bin assignment (MapMan store resource 538)
Identifier: 7.4.5
Parent bin: Coenzyme metabolism > coenzyme A biosynthesis

Genes assigned to this bin (1):
- mapoly0065s0018
